Proline biosynthesis in Tetragenococcus halophilus NBRC 12172

Genome GCF_000283615.1 (Bacilli); 4 of 4 orthologous groups present.

- ProB, Glutamate 5-kinase (COG0263; EC 2.7.2.11): TEH_RS00100 (WP_014123416.1, 268 aa)
  L-glutamate + ATP = L-glutamyl 5-phosphate + ADP
- ProA, Gamma-glutamyl phosphate reductase (COG0014; EC 1.2.1.41): TEH_RS00095 (WP_014123415.1, 415 aa)
  L-glutamate 5-semialdehyde + phosphate + NADP(+) = L-glutamyl 5-phosphate + NADPH + H(+)
- ProC, Pyrroline-5-carboxylate reductase (COG0345; EC 1.5.1.2): TEH_RS01005 (WP_014123603.1, 270 aa)
  (1) L-proline + NAD(+) = (S)-1-pyrroline-5-carboxylate + NADH + 2 H(+). (2) L-proline + NADP(+) = (S)-1-pyrroline-5-carboxylate + NADPH + 2 H(+)
- OCDMu, Ornithine cyclodeaminase (COG2423; EC 4.3.1.12): TEH_RS05270 (WP_014124470.1, 322 aa)
  L-ornithine = L-proline + NH4(+)
